One subsystem of Ppolonicum (Penicillium-GEMs), a genome-scale metabolic model of Penicillium polonicum: 4 reactions and 4 genes.
The model file names no subsystems; reactions are grouped by the subsystem or pathway that their identifiers have in BiGG, VMH, KEGG or MetaCyc, so a group may be only a fragment of its pathway.

reaction | equation | compartment | EC | gene rule | PMID
no name ENZRXN-21596 | 2 Fe3+ + a [cysteine desulfurase]-(S-sulfanyl)2-[disordered-form scaffold protein] complex -> a [cysteine desulfurase]-[scaffold protein-(2Fe-2S)] complex | CCO-CYTOSOL | - | PENSP4T00000007428 | -
no name ENZRXN-21616 | an apo-iron-sulfur protein + a [chaperone-ATP]-[co-chaperone]-[scaffold protein-(2Fe-2S)] complex -> phosphate + an [2Fe-2S] cluster protein + a [chaperone-ADP]-[disordered-form scaffold protein] complex + an [Fe-S cluster biosynthesis co-chaperone] | CCO-CYTOSOL | - | PENSP4T00000005051 | -
no name ENZRXN-21617 | ATP + a [chaperone-ADP]-[disordered-form scaffold protein] complex -> ADP + a [disordered-form [Fe-S] cluster scaffold protein] + an [Fe-S cluster biosynthesis chaperone]-ATP | CCO-CYTOSOL | - | PENSP4T00000003524 | -
no name ENZRXN-23145 | an [L-cysteine desulfurase] + L-cysteine -> an S-sulfanyl-[L-cysteine desulfurase] + L-alanine | CCO-CYTOSOL | - | PENSP4T00000004944 | -

Genes: PENSP4T00000007428, PENSP4T00000003524, PENSP4T00000005051, PENSP4T00000004944

Subsystem: [2Fe-2S] iron-sulfur cluster biosynthesis